AGORA2 Bifidobacterium animalis subsp animalis ATCC 27672: genome-scale metabolic model of Bifidobacterium animalis subsp animalis ATCC 27672 (version 2.01)
AGORA2 reconstructs the metabolism of human-associated microbes: drafts from KBase/ModelSEED refined with the DEMETER pipeline (Heinken et al. 2023, PMID 36658342).

The model has 874 reactions, 830 metabolites and 463 genes. Metabolites by compartment: cytosol 712, extracellular space 118.

Subsystems (reactions, genes):
- Exchange/demand reaction: 127, 99
- Transport, extracellular: 117, 61
- Glycerophospholipid metabolism: 110, 9
- Fatty acid synthesis: 59, 4
- Cell wall biosynthesis: 35, 16
- Nucleotide interconversion: 35, 20
- Valine, leucine, and isoleucine metabolism: 20, 10
- Peptide metabolism: 18, 2
- Glycolysis/gluconeogenesis: 18, 18
- Pentose phosphate pathway: 18, 14
- Starch and sucrose metabolism: 17, 7
- Methionine and cysteine metabolism: 15, 12
- Folate metabolism: 15, 8
- Ubiquinone and other terpenoid-quinone biosynthesis: 14, 1
- Aminosugar metabolism: 13, 9
- Citric acid cycle: 13, 6
- Glycine, serine, alanine, and threonine metabolism: 13, 13
- Terpenoid backbone biosynthesis: 13, 7
- Arginine and proline metabolism: 11, 10
- Purine synthesis: 11, 9
- Pyruvate metabolism: 10, 10
- Pyrimidine synthesis: 9, 16
- Histidine metabolism: 9, 9
- Phenylalanine metabolism: 9, 9
- NAD metabolism: 9, 8
- Vitamin B6 metabolism: 7, 6
- CoA synthesis: 7, 6
- Fructose and mannose metabolism: 7, 9
- Galactose metabolism: 7, 14
- Bile acid metabolism: 7, 0
- Vitamin B12 metabolism: 6, 0
- Alanine and aspartate metabolism: 6, 7
- Tryptophan metabolism: 6, 5
- Lysine metabolism: 6, 5
- Propanoate metabolism: 5, 8
- Urea cycle: 5, 3
- Plant polysaccharide degradation: 5, 5
- Glutamate metabolism: 5, 8
- Thiamine metabolism: 5, 3
- Purine catabolism: 4, 6
- Nucleotide salvage pathway: 4, 3
- Vitamin B2 metabolism: 4, 4
- Inositol phosphate metabolism: 4, 2
- Pentose and glucuronate interconversions: 3, 3
- Reactions with no subsystem: 3, 6
- Cholesterol metabolism: 3, 1
- Lipopolysaccharide biosynthesis: 3, 3
- Tyrosine metabolism: 3, 5
- Glutathione metabolism: 2, 2
- Nucleotide sugar metabolism: 2, 2
- Unassigned: 2, 1
- Biotin metabolism: 1, 1
- Benzoate degradation: 1, 1
- Heme synthesis: 1, 1
- Pyrimidine catabolism: 1, 1
- tRNA Charging: 1, 1
- Tetrahydrobiopterin metabolism: 1, 0
- Miscellaneous: 1, 1
- Fatty acid oxidation: 1, 0
- Glyoxylate and dicarboxylate metabolism: 1, 1
- Oxidative phosphorylation: 1, 1
- Lipoate metabolism: 1, 1
- Butanoate metabolism: 1, 1
- ROS detoxification: 1, 1
- Others: 1, 1
- Sulfur metabolism: 1, 1